Organism: Setaria italica
Source: SetariaCyc table of 20230103 (computationally predicted pathway/genome database)

Reaction steps:
1. coenzyme A + a [pyruvate dehydrogenase E2 protein] N6-S-acetyldihydrolipoyl-L-lysine => acetyl-CoA + a [pyruvate dehydrogenase E2 protein] N6-dihydrolipoyl-L-lysine (EC 2.3.1.12)
   enzyme: lipoate acetyltransferase, encoded by Seita.5G118800, Seita.9G045700, Seita.1G004200, Seita.6G156600, Seita.7G090100, Seita.7G281700, Seita.4G003700, Seita.3G162600, Seita.2G201500
   follows step 3
2. a [pyruvate dehydrogenase E2 protein] N6-dihydrolipoyl-L-lysine + NAD+ => a [pyruvate dehydrogenase E2 protein] N6-lipoyl-L-lysine + NADH + H+ (EC 1.8.1.4)
   enzyme: dihydrolipoyl dehydrogenase, encoded by Seita.8G040200, Seita.7G268900, Seita.7G270500, Seita.5G158800, Seita.5G156300
3. pyruvate + a [pyruvate dehydrogenase E2 protein] N6-lipoyl-L-lysine + H+ => a [pyruvate dehydrogenase E2 protein] N6-S-acetyldihydrolipoyl-L-lysine + CO2 (EC 1.2.4.1)
   enzyme: pyruvate:[dihydrolipoyllysine-residue acetyltransferase]-lipoyllysine 2-oxidoreductase, encoded by Seita.2G268700, Seita.3G391300, Seita.4G108300, Seita.6G225900, Seita.1G314800, Seita.9G156800, Seita.9G027100

Genes (21): Seita.5G118800, Seita.9G045700, Seita.1G004200, Seita.6G156600, Seita.7G090100, Seita.7G281700, Seita.4G003700, Seita.3G162600, Seita.2G201500, Seita.8G040200, Seita.7G268900, Seita.7G270500, Seita.5G158800, Seita.5G156300, Seita.2G268700, Seita.3G391300, Seita.4G108300, Seita.6G225900, Seita.1G314800, Seita.9G156800, Seita.9G027100

Pathway name: pyruvate decarboxylation to acetyl CoA

Identifier: PYRUVDEHYD-PWY
Synonyms: pyruvate dehydrogenase complex; acetyl-CoA biosynthesis I (pyruvate dehydrogenase complex); pyruvic acid decarboxylation to acetyl CoA; pyruvate dehydrogenase system
Pathway class: Acetyl-CoA Biosynthesis; Carboxylic Acid Degradation
Part of: superpathway of cytosolic glycolysis (plants), pyruvate dehydrogenase and TCA cycle; superpathway of acetyl-CoA biosynthesis
Linked pathways: pyruvate -> Glycolysis; acetyl-CoA -> TCA cycle
Evidence in the reference record: experimental

Summary (from the reference record of this pathway):
General Information: 2-Oxo acid dehydrogenase complexes convert 2-oxo acids to the corresponding acyl-CoA derivatives in an irreversible reaction. Five members of this family are known at present, including the pyruvate dehydrogenase complex, the 2-oxoglutarate dehydrogenase complex, the branched-chain α-keto acid dehydrogenase complex, the glycine dehydrogenase complex, and the acetoin dehydrogenase complex. The 2-oxo acid dehydrogenase complexes share a common structure. They consist of three main components, namely a 2-oxo acid dehydrogenase (E1), a dihydrolipoamide acyltransferase (E2), and dihydrolipoamide dehydrogenase (E3). Plants have two forms of pyruvate dehydrogenase complex, one in the plastid and the other in the mitochondrion. The two complexes have distinct physiological roles. The plastid pyruvate dehydrogenase complex provides the main acetyl-CoA source for de novo fatty acid biosynthesis (fatty acid biosynthesis initiation I). The mitochondrial complex provides acetyl-CoA for the TCA cycle II (plants and fungi) cycle and NADH for oxidative phosphorylation. Both complexes are feedback inhibited by acetyl-CoA and NADH. However the two complexes differ in other aspects of enzyme characteristics. The mitochondrial complex but not the plastid one is regulated by phosphorylation. The plastid complex requires higher Mg2+ concentration and more alkaline pH for maximal enzyme activity [PMID 12631264].
